Organism: Thermogemmatispora aurantia. Proteins placed by automatic annotation (unreviewed entries).

Member: molybdopterin molybdotransferase (EC 2.10.1.1). Genes: KTAU_06100 (A0A5J4K4I2)
  adenylyl-molybdopterin + molybdate = Mo-molybdopterin + AMP + H(+) [RHEA:35047]
Member: GTP 3',8-cyclase (EC 4.1.99.22). Genes: moaA (KTAU_22170, A0A5J4KA84)
  GTP + AH2 + S-adenosyl-L-methionine = (8S)-3',8-cyclo-7,8-dihydroguanosine 5'-triphosphate + 5'-deoxyadenosine + L-methionine + A + H(+) [RHEA:49576]
Other members. Genes: KTAU_03200 (A0A5J4K3I6), KTAU_38420 (A0A5J4KF58)

Pathway: molybdopterin biosynthesis (cofactor biosynthesis) in Thermogemmatispora aurantia.
